# Taurine and hypotaurine metabolism - Rhodococcus pyridinivorans SB3094
KEGG pathway rpy00430
Organism: Rhodococcus pyridinivorans SB3094 (Prokaryotes > Bacteria > Actinomycetota > Rhodococcus)
Derived from the reference map by orthology, which does not show that the pathway is active here.
Class: Metabolism > Metabolism of other amino acids

## Phosphate acetyltransferase-acetate kinase pathway, acetyl-CoA => acetate (module M00579, complete in this genome)
1) Acetyl-CoA <=> Acetyl phosphate. Acetyl-CoA + Orthophosphate <=> CoA + Acetyl phosphate (R00230, EC 2.3.1.8). Catalysed by phosphate acetyltransferase: Y013_10165, Y013_14285.
2) Acetyl phosphate <=> Acetate. ATP + Acetate <=> ADP + Acetyl phosphate (R00315, EC 2.7.2.1). Catalysed by acetate kinase: Y013_10160, Y013_14280.

## Further reactions
  L-Cysteate => Taurine. L-Cysteate <=> Taurine + CO2 (R01682, EC 4.1.1.15). Catalysed by glutamate decarboxylase: Y013_06815.
  L-Glutamate => 2-Oxoglutarate. L-Glutamate + NAD+ + H2O <=> 2-Oxoglutarate + Ammonia + NADH + H+ (R00243, EC 1.4.1.2). Catalysed by glutamate dehydrogenase: Y013_00475.
  Taurine => 5-L-Glutamyl-taurine. (5-L-Glutamyl)-peptide + Taurine <=> Peptide + 5-L-Glutamyl-taurine (R01687, EC 2.3.2.2). Catalysed by gamma-glutamyltranspeptidase / glutathione hydrolase: Y013_08825, Y013_18100.
  3-Sulfino-L-alanine => Hypotaurine. 3-Sulfino-L-alanine <=> Hypotaurine + CO2 (R02466, EC 4.1.1.15). Catalysed by glutamate decarboxylase: Y013_06815.

## Modules complete in this genome
  Phosphate acetyltransferase-acetate kinase pathway, acetyl-CoA => acetate (M00579)
